Organism: Microvirga lupini. Proteins placed by automatic annotation (unreviewed entries).

Sub-pathway: S-methyl-5-thio-alpha-D-ribose 1-phosphate from S-methyl-5'-thioadenosine (phosphorylase route)
Step 1 of 1: S-methyl-5'-thioadenosine phosphorylase (EC 2.4.2.28). Genes: mtnP (FHR70_000884, A0A7W4VIJ2)
  S-methyl-5'-thioadenosine + phosphate = 5-(methylsulfanyl)-alpha-D-ribose 1-phosphate + adenine [RHEA:11852]

Pathway: L-methionine biosynthesis via salvage pathway (amino-acid biosynthesis) in Microvirga lupini.
